# RNA degradation - Stenotrophomonas aracearum
KEGG pathway sarc03018
Organism: Stenotrophomonas aracearum (Prokaryotes > Bacteria > other Gammaproteobacteria > Stenotrophomonas)
Projected from a reference pathway through KEGG orthologs, so not all of it need apply to this organism.
Only part of this genome's gene assignments is listed here.
Class: Genetic Information Processing > Folding, sorting and degradation

The correct processing, quality control and turnover of cellular RNA molecules are critical to many aspects in the expression of genetic information. In eukaryotes, two major pathways of mRNA decay exist and both pathways are initiated by poly(A) shortening of the mRNA. In the 5' to 3' pathway, this is followed by decapping which then permits the 5' to 3' exonucleolytic degradation of transcripts. In the 3' to 5' pathway, the exosome, a large multisubunit complex, plays a key role. The exosome exists in archaeal cells, too. In bacteria, endoribonuclease E, a key enzyme involved in RNA decay and processing, organizes a protein complex called degradosome. RNase E or R interacts with the phosphate-dependent exoribonuclease polynucleotide phosphorylase, DEAD-box helicases, and additional factors in the RNA-degrading complex.

[Genes]
ppk1 (PDM28_04300): polyphosphate kinase [K00937; EC 2.7.4.1]
pnp (PDM28_09795): polyribonucleotide nucleotidyltransferase [K00962; EC 2.7.7.8]
pnp (PDM28_13060): polyribonucleotide nucleotidyltransferase [K00962; EC 2.7.7.8]
pcnB (PDM28_07430): poly(A) polymerase [K00970; EC 2.7.7.19]
eno (PDM28_07210): enolase 1/2/3 [K01689; EC 4.2.1.11]
rho (PDM28_17270): transcription termination factor Rho [K03628]
recQ (PDM28_14545): ATP-dependent DNA helicase RecQ [K03654; EC 5.6.2.4]
hfq (PDM28_07295): host factor-I protein [K03666]
rhlB (PDM28_17260): ATP-dependent RNA helicase RhlB [K03732; EC 5.6.2.7]
dnaK (PDM28_07815): molecular chaperone DnaK [K04043]
groL (PDM28_09790): chaperonin GroEL [K04077; EC 5.6.1.7]
groL (PDM28_17000): chaperonin GroEL [K04077; EC 5.6.1.7]
PDM28_06235: DEAD/DEAH box helicase [K05592; EC 5.6.2.7]
rne (PDM28_12330): ribonuclease E [K08300; EC 3.1.26.12]
rnr (PDM28_06570): ribonuclease R [K12573; EC 3.1.13.1]
ppk2 (PDM28_03830): polyphosphate kinase [K22468; EC 2.7.4.34]
